retinitis pigmentosa 78
Mus musculus, Rat Genome Database disease ontology annotations

A retinitis pigmentosa characterized by central visual disturbance, visual field defects, and nyctalopia that has material basis in homozygous or compound heterozygous mutation in the ARHGEF18 gene on chromosome 19p13.

Identifier: DOID:0061113
Synonyms: RP78
Parent terms: is a autosomal recessive disease; is a retinitis pigmentosa
Evidence codes: ISO sequence orthology

Genes annotated directly (1):
- Arhgef18 (Rho/Rac guanine nucleotide exchange factor 18): ISO from OMIM; ISO from ClinVar PMID:25741868
